One subsystem of AGORA2 Blautia coccoides YL58, a genome-scale metabolic model of Blautia coccoides YL58, version 2.01: 13 reactions.

1. Chorismate pyruvate lyase, EC 4.1.3.40
   chorismate -> 4-hydroxybenzoate + Pyruvate  (cytosol)

2. Hydroxybenzoate octaprenyltransferase, EC 2.5.1.39
   4-hydroxybenzoate + all-trans-Octaprenyl diphosphate -> 3-Octaprenyl-4-hydroxybenzoate + Diphosphate  (cytosol)

3. Octaprenyl-hydroxybenzoate decarboxylase, EC 4.1.1.-
   3-Octaprenyl-4-hydroxybenzoate + H+ -> 2-Octaprenylphenol + CO2  (cytosol)

4. 2-Octaprenylphenol hydroxylase (anaerobic)
   2-Octaprenylphenol + 2 ATP + 3 H2O + NAD+ -> 2-Octaprenyl-6-hydroxyphenol + 2 ADP + 3 H+ + NADH + 2 phosphate  (cytosol)

5. 2-octaprenyl-6-hydroxyphenol methylase, EC 2.1.1.222, 2.1.1.64
   2-Octaprenyl-6-hydroxyphenol + S-Adenosyl-L-methionine -> 2-Octaprenyl-6-methoxyphenol + S-Adenosyl-L-homocysteine + H+  (cytosol)

6. 2-octaprenyl-6-methoxyphenol hydroxylase (anaerobic), EC 1.14.13.-
   2-Octaprenyl-6-methoxyphenol + 2 ATP + 3 H2O + NAD+ -> 2-Octaprenyl-6-methoxy-1,4-benzoquinol + 2 ADP + 3 H+ + NADH + 2 phosphate  (cytosol)

7. 2-Octaprenyl-6-methoxy-benzoquinol methylase, EC 2.1.1.201
   2-Octaprenyl-6-methoxy-1,4-benzoquinol + S-Adenosyl-L-methionine -> 2-Octaprenyl-3-methyl-6-methoxy- 1,4-benzoquinol + S-Adenosyl-L-homocysteine + H+  (cytosol)

8. 2-Octaprenyl-3-methyl-6-methoxy-1,4-benzoquinol hydroxylase (anaerobic), EC 1.14.13.-
   2-Octaprenyl-3-methyl-6-methoxy- 1,4-benzoquinol + 2 ATP + 3 H2O + NAD+ -> 2-Octaprenyl-3-methyl-5-hydroxy-6-methoxy-1,4-benzoquinol + 2 ADP + 3 H+ + NADH + 2 phosphate  (cytosol)

9. 3-Dimethylubiquinonol 3-methyltransferase, EC 2.1.1.64
   2-Octaprenyl-3-methyl-5-hydroxy-6-methoxy-1,4-benzoquinol + S-Adenosyl-L-methionine -> S-Adenosyl-L-homocysteine + H+ + Ubiquinol-8  (cytosol)

10. S-adenosylmethione:2-demthylmenaquinone methyltransferase (menaquinone 7), reversed, EC 2.1.1.163
   S-Adenosyl-L-homocysteine + H+ + Menaquinone 7 -> 2-Demethylmenaquinone 7 + S-Adenosyl-L-methionine  (cytosol)

11. 1,4-dihydroxy-2-naphthoate polyprenyltransferase, EC 2.5.1.74
   2-Demethylmenaquinone 7 + CO2 + NADH + Diphosphate -> 1,4-Dihydroxy-2-naphthoate + all-trans-Heptaprenyl diphosphate + NAD+  (cytosol)

12. 1,4-dihydroxy-2-naphthoate octaprenyltransferase, EC 2.5.1.74
   1,4-Dihydroxy-2-naphthoate + H+ + all-trans-Octaprenyl diphosphate -> 2-Demethylmenaquinol 8 + CO2 + Diphosphate  (cytosol)

13. S-adenosylmethione:2-demthylmenaquinole methyltransferase (menaquinone 8), EC 2.1.1.163
   2-Demethylmenaquinol 8 + S-Adenosyl-L-methionine -> S-Adenosyl-L-homocysteine + H+ + Menaquinol 8  (cytosol)

Subsystem: Ubiquinone and other terpenoid-quinone biosynthesis